Bacillus sp. KICET-1

Carbohydrate-active enzymes of this genome, by CAZy family (locus or protein name [GenBank protein]).
Taxonomy ID: 2998081
Lineage: cellular organisms; Bacteria; Bacillati; Bacillota; Bacilli; Caryophanales; Bacillaceae; Bacillus; unclassified Bacillus (in: firmicutes)
Glycoside Hydrolases (GH) in 48 proteins; GlycosylTransferases (GT) in 40 proteins; Polysaccharide Lyases (PL) in 3 proteins; Carbohydrate Esterases (CE) in 9 proteins; Auxiliary Activitys (AA) in 1 proteins; Carbohydrate-Binding Modules (CBM) in 16 proteins

GH1 (5): OVA33_05475 [WBQ89679.1]; OVA33_05740 [WBQ89730.1]; OVA33_02735 [WBQ89221.1]; OVA33_14425 (BglA) [WBQ87588.1]; OVA33_18640 (LacG) [WBQ88386.1]
GH3 (1): OVA33_03450 [WBQ89345.1]
GH4 (3): OVA33_10055 (MelA) [WBQ90508.1]; OVA33_05815 (LicH) [WBQ89744.1]; OVA33_00255 (GlvA) [WBQ88785.1]
GH5+CBM3 (1): OVA33_15415 [WBQ87773.1]
GH11 (1): OVA33_06755 (XynA) [WBQ89918.1]
GH13 (4): OVA33_00445 (TreC) [WBQ88820.1]; OVA33_02970 [WBQ89262.1]; OVA33_09445 [WBQ90418.1]; OVA33_07740 [WBQ90105.1]
GH16 (1): OVA33_05590 [WBQ89701.1]
GH23 (4): OVA33_19155 [WBQ88482.1]; OVA33_01855 [WBQ89065.1]; OVA33_15890 [WBQ87861.1]; OVA33_14675 [WBQ87635.1]
GH26 (1): OVA33_05725 [WBQ89727.1]
GH30 (2): OVA33_15395 [WBQ87769.1]; OVA33_14430 [WBQ87589.1]
GH32 (3): OVA33_07765 [WBQ90110.1]; OVA33_06070 [WBQ89787.1]; OVA33_04800 [WBQ89559.1]
GH43 (2): OVA33_05445 [WBQ89673.1]; OVA33_10780 [WBQ86925.1]
GH43+CBM6 (1): OVA33_15390 [WBQ87768.1]
GH46 (1): OVA33_08730 (CsN) [WBQ90285.1]
GH51 (2): OVA33_10930 [WBQ86952.1]; OVA33_10825 [WBQ86933.1]
GH53 (1): OVA33_18670 [WBQ88391.1]
GH65 (1): OVA33_07735 [WBQ90104.1]
GH68 (1): OVA33_04805 [WBQ89560.1]
GH73 (4): OVA33_07185 [WBQ90000.1]; OVA33_11390 [WBQ87033.1]; OVA33_15100 [WBQ87717.1]; OVA33_09570 [WBQ90439.1]
GH113 (1): OVA33_15900 [WBQ87863.1]
GH126 (1): OVA33_02285 [WBQ89138.1]
GH171 (1): OVA33_03455 [WBQ89346.1]
GHnc (3): OVA33_11380 [WBQ87031.1]; OVA33_03170 [WBQ89299.1]; OVA33_15910 [WBQ87865.1]
GT1 (2): OVA33_14520 [WBQ87605.1]; OVA33_18580 [WBQ88374.1]
GT2 (15): OVA33_07870 [WBQ90130.1]; OVA33_02270 [WBQ89135.1]; OVA33_00625 [WBQ88849.1]; OVA33_07160 [WBQ89995.1]; OVA33_03215 [WBQ89305.1]; OVA33_07880 [WBQ90132.1]; OVA33_06130 [WBQ89799.1]; OVA33_00660 [WBQ88855.1]; OVA33_18150 [WBQ88295.1]; OVA33_07285 [WBQ90020.1]; OVA33_07855 [WBQ90127.1]; OVA33_06100 [WBQ89793.1]; OVA33_00095 [WBQ88755.1]; OVA33_18285 [WBQ88318.1]; OVA33_14300 [WBQ87566.1]
GT4 (8): OVA33_04875 [WBQ89572.1]; OVA33_13890 (BshA) [WBQ87492.1]; OVA33_07850 [WBQ90126.1]; OVA33_04860 [WBQ89569.1]; OVA33_07205 [WBQ90004.1]; OVA33_07290 [WBQ90021.1]; OVA33_07265 [WBQ90016.1]; OVA33_07860 [WBQ90128.1]
GT8 (1): OVA33_05860 [WBQ89752.1]
GT26 (1): OVA33_07195 [WBQ90002.1]
GT28 (2): OVA33_14165 [WBQ87541.1]; OVA33_17125 (MurG) [WBQ88095.1]
GT51 (4): OVA33_19800 [WBQ88601.1]; OVA33_13960 [WBQ87506.1]; OVA33_09320 [WBQ90395.1]; OVA33_06370 [WBQ89842.1]
GT119 (4): OVA33_06800 (FtsW) [WBQ89926.1]; OVA33_17310 [WBQ88131.1]; OVA33_06035 [WBQ89781.1]; OVA33_17130 (SpovE) [WBQ88096.1]
GTnc (3): OVA33_06160 [WBQ89804.1]; OVA33_00655 [WBQ90616.1]; OVA33_00665 [WBQ88856.1]
PL1 (2): OVA33_00575 [WBQ88841.1]; OVA33_05490 [WBQ89682.1]
PL9 (1): OVA33_07440 [WBQ90050.1]
CE4 (5): OVA33_00335 (PdaA) [WBQ88799.1]; OVA33_12155 [WBQ87170.1]; OVA33_20040 [WBQ88646.1]; OVA33_03570 (PdaB) [WBQ89355.1]; OVA33_16390 [WBQ87953.1]
CE7 (1): OVA33_02810 (CaH) [WBQ89234.1]
CE9 (1): OVA33_07545 (NagA) [WBQ90069.1]
CE14 (1): OVA33_13885 (Bshb1) [WBQ87491.1]
CEnc (1): OVA33_12085 [WBQ87161.1]
AA10 (1): OVA33_15695 [WBQ90768.1]
CBM34+GH13 (1): OVA33_07710 [WBQ90099.1]
CBM50 (7): OVA33_18425 [WBQ88345.1]; OVA33_17750 [WBQ90781.1]; OVA33_18330 [WBQ88327.1]; OVA33_13615 [WBQ87438.1]; OVA33_11160 [WBQ86989.1]; OVA33_11555 (SafA) [WBQ87062.1]; OVA33_11420 [WBQ87039.1]
CBM50+CBM50 (2): OVA33_20145 [WBQ88667.1]; OVA33_14645 [WBQ87629.1]
CBM50+CBM50+CBM50+CBM50 (1): OVA33_14525 [WBQ87606.1]
CBM50+CBM50+CBM50+CBM50+CBM50 (1): OVA33_20170 [WBQ88671.1]
CBM50+CBM50+GH18 (2): OVA33_04400 [WBQ90652.1]; OVA33_18100 [WBQ88285.1]